Organism: Spirodela polyrhiza
Source: MapMan bin assignment (MapMan store resource 545)

Genes assigned to this bin (1):
- spipo16g0033700

MapMan bin: RNA processing > RNA modification > mRNA methylation > adenosine N6-methylation > E3 ubiquitin ligase (HAKAI)
Identifier: 16.2.5.1.2
Parent bin: RNA processing > RNA modification > mRNA methylation > adenosine N6-methylation
